Organism: Cryobacterium fucosi. Proteins placed by automatic annotation (unreviewed entries).

Member: coproporphyrinogen III oxidase (coproporphyrin-forming) (EC 1.3.3.15). Genes: hemG (E3T48_07595, A0A4R9BBJ1)
  coproporphyrinogen III + 3 O2 = coproporphyrin III + 3 H2O2 [RHEA:43436]
Member: coproporphyrin ferrochelatase (EC 4.99.1.9). Genes: cpfC (E3T48_07195, A0A4R9B9L7), cpfC (E3T48_07585, A0A4V3IVG9)
  Fe-coproporphyrin III + 2 H(+) = coproporphyrin III + Fe(2+) [RHEA:49572]

Pathway: protoheme biosynthesis (porphyrin-containing compound metabolism) in Cryobacterium fucosi.
